Pyruvate fermentation in Muricaecibacterium torontonense

Class: Fermentation. Proteins placed by automatic annotation (unreviewed entries).

Sub-pathway: formate from pyruvate
Step 1 of 1: formate C-acetyltransferase (EC 2.3.1.54). Genes: pflB (E5334_03625, A0A4S2F662)
  formate + acetyl-CoA = pyruvate + CoA [RHEA:11844]
